Pathway: Biosynthesis of siderophore group nonribosomal peptides - Rothia dentocariosa
KEGG pathway rdn01053
Organism: Rothia dentocariosa (Prokaryotes > Bacteria > Actinomycetota > Rothia)
Genes are placed on KEGG's reference pathway by orthology. The organism may not use every step.
Class: Metabolism > Metabolism of terpenoids and polyketides

## Reactions
* Chorismate <=> Isochorismate (R01717, EC 5.4.4.2). Catalysed by isochorismate synthase: HMPREF0733_10557.
* (2S,3S)-2,3-Dihydro-2,3-dihydroxybenzoate => 2,3-Dihydroxybenzoate. (2S,3S)-2,3-Dihydro-2,3-dihydroxybenzoate + NAD+ <=> 2,3-Dihydroxybenzoate + NADH + H+ (R01505, EC 1.3.1.28). Catalysed by 2,3-dihydro-2,3-dihydroxybenzoate dehydrogenase: HMPREF0733_10558.
* 2,3-Dihydroxybenzoate => Enterochelin. 6 ATP + 3 2,3-Dihydroxybenzoate + 3 L-Serine <=> Enterochelin + 6 AMP + 6 Diphosphate (R07644, EC 6.3.2.14). Catalysed by 2,3-dihydroxybenzoate---[aryl-carrier protein] ligase: HMPREF0733_12164; L-serine---[L-seryl-carrier protein] ligase: HMPREF0733_12162.
